# RNA biosynthesis > RNA polymerase II-dependent transcription > transcription co-activation > MEDIATOR complex > tail module > component MED15

Organism: Oryza sativa Japonica Group
Source: MapMan bin assignment (MapMan store resource 541)

Genes assigned to this bin (4):
- LOC4334990 (mediator of RNA polymerase II transcription subunit 15a)
- LOC4351882 (uncharacterized LOC4351882)
- LOC4351881 (uncharacterized LOC4351881)
- LOC4346348 (mediator of RNA polymerase II transcription subunit 15a)

Identifier: 15.3.4.4.3.5
Parent bin: RNA biosynthesis > RNA polymerase II-dependent transcription > transcription co-activation > MEDIATOR complex > tail module
